Alanine and Aspartate Metabolism in Bacillus horneckiae FJAT 2351
Subsystem of EMBL GEMs Bacillus horneckiae FJAT 2351, a genome-scale metabolic model of Bacillus horneckiae FJAT 2351. It holds 6 reactions and 6 genes.
The model file names no subsystems; reactions are grouped by the subsystem or pathway that their identifiers have in BiGG, VMH, KEGG or MetaCyc, so a group may be only a fragment of its pathway.

reaction | equation | compartment | EC | gene rule | PMID
Alanine racemase | L-Alanine <-> D-Alanine | cytosol | 5.1.1.1 | WP_066400410.1 | -
L-alanine transaminase | 2-Oxoglutarate + L-Alanine <-> L-Glutamate + Pyruvate | cytosol | 2.6.1.2 | WP_066397017.1 | -
Aspartate transaminase | 2-Oxoglutarate + L-Aspartate <-> L-Glutamate + Oxaloacetate | cytosol | 2.6.1.1 | WP_066397017.1 or WP_083953919.1 | -
L-asparaginase | L-Asparagine + H2O -> L-Aspartate + Ammonium | cytosol | 3.5.1.38 | WP_066395553.1 | -
Asparagine synthase (glutamine-hydrolysing) | L-Aspartate + ATP + L-Glutamine + H2O -> AMP + L-Asparagine + L-Glutamate + H+ + Diphosphate | cytosol | 6.3.5.4 | WP_066397013.1 | -
L-aspartase | L-Aspartate -> Fumarate + Ammonium | cytosol | 4.3.1.1 | WP_083953869.1 | -